ZNF658: predicted functional interactions
Reactome functional interaction network. Organism: Homo sapiens.

ZNF658 has a predicted functional interaction (classifier score) with SNAI3 (0.89), ZBTB48 (0.91), ZFP3 (0.90), ZFP42 (0.89), ZIM3 (0.89), ZKSCAN4 (0.89), ZNF100 (0.89), ZNF132 (0.89), ZNF14 (0.89), ZNF155 (0.90), ZNF17 (0.89), ZNF182 (0.89), ZNF2 (0.89), ZNF225 (0.88), ZNF251 (0.89), ZNF28 (0.89), ZNF30 (0.89), ZNF33B (0.89), ZNF35 (0.89), ZNF354C (0.89), ZNF362 (0.89), ZNF37A (0.89), ZNF382 (0.89), ZNF383 (0.89), ZNF396 (0.90), ZNF416 (0.90), ZNF430 (0.89), ZNF436 (0.89), ZNF446 (0.90), ZNF449 (0.89), ZNF485 (0.89), ZNF486 (0.89), ZNF490 (0.89), ZNF491 (0.89), ZNF497 (0.89), ZNF501 (0.89), ZNF514 (0.89), ZNF534 (0.89), ZNF544 (0.89), ZNF547 (0.89), ZNF554 (0.89), ZNF556 (0.89), ZNF558 (0.89), ZNF561 (0.89), ZNF575 (0.89), ZNF584 (0.89), ZNF585A (0.89), ZNF596 (0.89), ZNF611 (0.89), ZNF615 (0.89), ZNF619 (0.89), ZNF621 (0.89), ZNF630 (0.89), ZNF653 (0.89), ZNF668 (0.89), ZNF669 (0.89), ZNF683 (0.89), ZNF684 (0.89), ZNF692 (0.89), ZNF701 (0.89), ZNF708 (0.89), ZNF713 (0.89), ZNF726 (0.89), ZNF770 (0.89), ZNF771 (0.89), ZNF773 (0.89), ZNF780B (0.90), ZNF786 (0.89), ZNF787 (0.89), ZNF800 (0.89), ZNF808 (0.89), ZNF837 (0.89), ZNF90 (0.89), ZNF93 (0.89), ZSCAN20 (0.89), ZSCAN25 (0.89), ZSCAN29 (0.89), ZSCAN4 (0.89), ZSCAN5A (0.89).